A KEGG organism pathway
Organism: Cyprinus carpio (common carp) (Eukaryotes > Animals > Fishes > Cypriniformes)
Genes are placed on KEGG's reference pathway by orthology. The organism may not use every step.

Reactions
* Malonyl-[acp] methyl ester => 3-Ketoglutaryl-[acp] methyl ester. Malonyl-[acp] methyl ester + Malonyl-[acyl-carrier protein] <=> 3-Ketoglutaryl-[acp] methyl ester + CO2 + Acyl-carrier protein (R10115, EC 2.3.1.179). Catalysed by 3-oxoacyl-[acyl-carrier-protein] synthase II: oxsm (122140706).
* Glutaryl-[acp] methyl ester => 3-Ketopimeloyl-[acp] methyl ester. Glutaryl-[acp] methyl ester + Malonyl-[acyl-carrier protein] <=> 3-Ketopimeloyl-[acp] methyl ester + CO2 + Acyl-carrier protein (R10119, EC 2.3.1.179). Catalysed by 3-oxoacyl-[acyl-carrier-protein] synthase II: oxsm.
* Biotin => Biotinyl-5'-AMP. ATP + Biotin <=> Diphosphate + Biotinyl-5'-AMP (R01074, EC 6.3.4.10, 6.3.4.11, 6.3.4.15, 6.3.4.9). Catalysed by biotin---protein ligase: hlcs (109097448).
* Biotinyl-5'-AMP => Holo-[carboxylase]. Biotinyl-5'-AMP + Apo-[carboxylase] <=> AMP + Holo-[carboxylase] (R05145, EC 6.3.4.10, 6.3.4.11, 6.3.4.15, 6.3.4.9). Catalysed by biotin---protein ligase: hlcs.
* Biocytin => L-Lysine + Biotin. Biocytin + H2O <=> Biotin + L-Lysine (R01077, EC 3.5.1.12). Catalysed by biotinidase: btd (109080426).

The pathway described above: Biotin metabolism - Cyprinus carpio (common carp)
KEGG pathway ccar00780
Class: Metabolism > Metabolism of cofactors and vitamins

Biotin (vitamin H or vitamin B7) is the essential cofactor of biotin-dependent carboxylases, such as pyruvate carboxylase and acetyl-CoA carboxylase. Mammals cannot synthesize biotin, while in bacteria, fungi, and plants it is synthesized from pimelate thioester through different pathways. In E. coli and many organisms, pimelate thioester is derived from malonyl-ACP. The pathway starts with the methylation to malonyl-ACP methyl ester, followed by the fatty acid chain elongation cycle to form pimeloyl-ACP methyl ester, which is then demethylated to form pimeloyl-ACP. Pimeloyl-ACP is converted to biotin through the final four steps in the biotin bicyclic ring assembly, which are conserved among biotin-producing organisms. In B. subtilis, biotin is derived from pimeloyl-ACP formed by oxidative cleavage of long-chain acyl-ACPs. Some bacteria synthesize biotin from pimeloyl-CoA derived from pimelate. Biotin is covalently attached to biotin-dependent carboxylase by biotin protein ligase, also known as holocarboxylase synthase in mammals, to form an active holocarboxylase. After degradation of the biotinylated carboxylase into biocytin, it is further degraded by biotinidase to release free biotin, which is recycled in holocarboxylase synthesis. Biotin is catabolized by beta-oxidation of the valeric acid side chain or oxidation of sulfur in the heterocyclic ring.
